Organism: Oryza sativa Japonica Group. Proteins placed by automatic annotation (unreviewed entries).

Member: glycine transaminase (EC 2.6.1.4); alanine--glyoxylate transaminase (EC 2.6.1.44). Genes: Os07g0108300 (Q69UU3)
  glycine + 2-oxoglutarate = glyoxylate + L-glutamate [RHEA:14089]
  glyoxylate + L-alanine = glycine + pyruvate [RHEA:24248]
Member: alanine transaminase (EC 2.6.1.2). Genes: Q338N8, Os03g0183600 (A0A0P0VTZ7), Os10g0390500 (A0A0P0XUE4)
  L-alanine + 2-oxoglutarate = pyruvate + L-glutamate [RHEA:19453]
Member: alanine--glyoxylate transaminase (EC 2.6.1.44); glycine transaminase (EC 2.6.1.4). Genes: Os07g0108300 (A0A0P0X1V6)
  glyoxylate + L-alanine = glycine + pyruvate [RHEA:24248]
  glycine + 2-oxoglutarate = glyoxylate + L-glutamate [RHEA:14089]
Other members. Genes: B7EDX1, B7F058, Os07g0617800 (Q0D4M5), Os10g0390600 (Q0IXY9), Os09g0433900 (Q69PH8), Os10g0390500 (A0A0P0XU67)

Pathway: C4 acid pathway (photosynthesis) in Oryza sativa Japonica Group.
